Organism: Panicum hallii
Source: MapMan bin assignment (PLAZA 5.0)

Genes assigned to this bin (1):
- Pahal.3G205100

MapMan bin: Protein biosynthesis > organelle machinery > mitochondrial ribosome > large ribosomal subunit proteome > component mtRPL20
Identifier: 17.7.1.1.19
Parent bin: Protein biosynthesis > organelle machinery > mitochondrial ribosome > large ribosomal subunit proteome
